Flowering under drought stress

Organism: Cicer arietinum
Source: Plant Reactome R-CAR-9928785

Inferred computationally, by protein orthology, from the curated rice pathway; names of forms and residue numbers follow that pathway's proteins.

Parent pathway: Responses to stimuli: abiotic stimuli and stresses
Contains the pathways:
- Severe drought
- Mild drought

Genes (sub-pathways included) (32): Ca_00790, Ca_01442, Ca_01548, Ca_01620, Ca_01694, Ca_03275, Ca_04359, Ca_06458, Ca_07052, Ca_07054, Ca_08096, Ca_09110, Ca_09197, Ca_09558, Ca_10118, Ca_12706, Ca_13165, Ca_14041, Ca_14621, Ca_15151, Ca_18243, Ca_19141, Ca_21939, Ca_22148, Ca_23740, Ca_23764, Ca_24473, Ca_24482, Ca_24514, Ca_26462, Ca_26464, Ca_26465